Protoheme biosynthesis in Aliiroseovarius halocynthiae

Class: Porphyrin-containing compound metabolism. Proteins placed by automatic annotation (unreviewed entries).

Sub-pathway: protoheme from protoporphyrin-IX
Step 1 of 1: protoporphyrin ferrochelatase (EC 4.98.1.1); coproporphyrin ferrochelatase (EC 4.99.1.9). Genes: hemH (FIL88_12875, A0A545SNQ2)
  heme b + 2 H(+) = protoporphyrin IX + Fe(2+) [RHEA:22584]
  Fe-coproporphyrin III + 2 H(+) = coproporphyrin III + Fe(2+) [RHEA:49572]
